phenylpropanoid biosynthesis

Organism: Musa acuminata
Source: BananaCyc enzyme list, placed on PMN pathways by enzyme name (computationally predicted pathway/genome database)

Identifier: PWY-361
Synonyms: monolignol biosynthesis; monolignols biosynthesis; lignin biosynthesis
Pathway class: Lignin Biosynthesis; Secondary Cell Wall
Linked pathways: NADPH -> (S)-malate + NADP+ => pyruvate + CO2 + NADPH; sinapaldehyde -> ferulate and sinapate biosynthesis; coniferaldehyde -> monolignol glucosides biosynthesis -> ferulate and sinapate biosynthesis; 4-coumarate -> phenylpropanoid biosynthesis, initial reactions
Evidence in the reference record: experimental
References: PMID 14503002, 11960740

Summary (from the reference record of this pathway):
Lignin is a three dimensional polymer of phenylpropanoid alcohols (monolignols). Lignin is always associated with cell wall cellulose and hemicellulose, and provides mechanical rigidity to plant-supporting and plant-conducting tissues. There are three monolignols, p-coumaryl alcohol, coniferyl alcohol, and sinapyl alcohol. The relative amounts of these monolignols found in lignin show plant specificity. Gymnosperm lignins contain mainly coniferyl alcohol, angiosperm lignins contain both coniferyl alcohol and sinapyl alcohol, whereas all three types of monolignols are found within lignins of grasses. The transport of monolignols to the cell wall and their lignification to lignin is poorly understood. These events possibly involve glucosylation. Lignification is possibly catalyzed by peroxidase. In the past decade, the lignin biosynthesis pathway has been redrawn several times based on new genetic and biochemical evidences. The pathway depicted here only illustrates the major routes to lignin monomers.

Reaction steps:
1. 4-coumarate + coenzyme A + ATP => (E)-4-coumaroyl-CoA + AMP + diphosphate (EC 6.2.1.12; 4-COUMARATE--COA-LIGASE-RXN)
   enzyme: 4-coumarate--CoA ligase, encoded by MA05_G21260, MA11_G20880, MA11_G21760, MA01_G18930, MA03_G13320, MA07_G04230, MA07_G05170, MA04_G05890, MA02_G19720, MA04_G12600, MA09_G23330
2. L-quinate + (E)-4-coumaroyl-CoA => trans-5-O-(4-coumaroyl)-D-quinate + coenzyme A (EC 2.3.1.133; RXN-2601)
   no enzyme is linked to this step in the database
3. H+ + trans-5-O-(4-coumaroyl)-D-quinate + dioxygen + NADPH => chlorogenate + H2O + NADP+ (EC 1.14.13.36; 1.14.13.36-RXN)
   enzyme: trans-5-O-(4-coumaroyl)-D-quinate,NADPH:oxygen oxidoreductase (3-hydroxylating), encoded by MA11_G11360, MA04_G10100, MA08_G24760
4. chlorogenate + coenzyme A <=> (E)-caffeoyl-CoA + L-quinate (EC 2.3.1; RXN-2622)
   no enzyme is linked to this step in the database
5. shikimate + (E)-4-coumaroyl-CoA => 4-coumaroylshikimate + coenzyme A (EC 2.3.1.133; 2.3.1.133-RXN)
   enzyme: shikimate O-hydroxycinnamoyltransferase, encoded by MA10_G02420, MA10_G22410, MA10_G23880, MA03_G14260, MA07_G13830, MA05_G04310, MA05_G06420
   follows step 1
6. 4-coumaroylshikimate + NADPH + dioxygen + H+ => 5-O-caffeoylshikimate + NADP+ + H2O (EC 1.14.13.36; RXN-2581)
   enzyme: p-coumaroyl ester 3'-hydroxylase, encoded by MA11_G11360, MA04_G10100, MA08_G24760
7. 5-O-caffeoylshikimate + coenzyme A => (E)-caffeoyl-CoA + shikimate (EC 2.3.1; RXN-2621)
   enzyme: caffeoyl-CoA:shikimate O-(hydroxycinnamoyl)transferase, encoded by MA06_G03660, MA01_G20460, MA07_G16250, MA08_G21440
8. S-adenosyl-L-methionine + (E)-caffeoyl-CoA => H+ + feruloyl-CoA + S-adenosyl-L-homocysteine (EC 2.1.1.104; CAFFEOYL-COA-O-METHYLTRANSFERASE-RXN)
   enzyme: caffeoyl-CoA O-methyltransferase, encoded by MA10_G03210, MA10_G03220, MA06_G15450, MA06_G38330, MA02_G06330, MA02_G06380, MA02_G06390, MA02_G06750, MA02_G06800, MA02_G19570, MA03_G06130, MA08_G19800, MA08_G24230, MA09_G23950, MA09_G25700
   follows step 4
9. H+ + feruloyl-CoA + NADPH => coniferaldehyde + NADP+ + coenzyme A (EC 1.2.1.44; RXN-1106)
   enzyme: Cinnamoyl-CoA reductase, encoded by MA10_G23920, MA11_G07890, MA06_G25910, MA06_G29100, MA02_G07020, MA04_G17540, MA04_G19200, MA03_G03170, MA04_G25890, MA04_G35360, MA09_G06770, MA05_G03310, MA05_G08770
10. H+ + coniferaldehyde + NADPH + dioxygen => 5-hydroxy-coniferaldehyde + NADP+ + H2O (EC 1.14.13; RXN-1142)
   enzyme: coniferyl aldehyde 5-hydroxylase, encoded by MA11_G15990, MA11_G20170, MA11_G24890, MA08_G11460, MA04_G19980
11. S-adenosyl-L-methionine + 5-hydroxy-coniferaldehyde => H+ + S-adenosyl-L-homocysteine + sinapaldehyde (EC 2.1.1.68; RXN-1143)
   enzyme: 5-hydroxy coniferaldehyde o-methyltransferase, encoded by MA10_G09050, MA02_G06340, MA02_G06370, MA00_G01670, MA00_G01780, MA00_G02580, MA01_G01680, MA09_G18130, MA09_G18140, MA09_G18180, MA09_G18200
12. sinapaldehyde + NADPH + H+ => sinapyl alcohol + NADP+ (EC 1.1.1.195; RXN-1125)
   enzyme: Cinnamyl-alcohol dehydrogenase, encoded by MA09_G27880, MA05_G11250, MA07_G07170, MA04_G06170, MA04_G10150, MA04_G12960, MA04_G20820, MA08_G24790, MA08_G24800, MA04_G33020, MA05_G02160
13. coniferaldehyde + NADPH + H+ => coniferyl alcohol + NADP+ (EC 1.1.1.195, 1.1.1.194; RXN-2602)
   enzyme: Cinnamyl-alcohol dehydrogenase, encoded by MA09_G27880, MA05_G11250, MA07_G07170, MA04_G06170, MA04_G10150, MA04_G12960, MA04_G20820, MA08_G24790, MA08_G24800, MA04_G33020, MA05_G02160
   follows step 9
14. (E)-4-coumaroyl-CoA + NADPH + H+ => 4-coumaraldehyde + NADP+ + coenzyme A (EC 1.2.1.44; RXN-1101)
   enzyme: coumaroyl coenzyme A reductase, encoded by MA06_G00250, MA07_G16290, MA05_G04220
   follows step 1
15. 4-coumaraldehyde + NADPH + H+ => 4-coumaryl alcohol + NADP+ (EC 1.1.1.195; RXN-1102)
   enzyme: Cinnamyl-alcohol dehydrogenase, encoded by MA09_G27880, MA05_G11250, MA07_G07170, MA04_G06170, MA04_G10150, MA04_G12960, MA04_G20820, MA08_G24790, MA08_G24800, MA04_G33020, MA05_G02160

Genes (83): MA05_G21260, MA11_G20880, MA11_G21760, MA01_G18930, MA03_G13320, MA07_G04230, MA07_G05170, MA04_G05890, MA02_G19720, MA04_G12600, MA09_G23330, MA11_G11360, MA04_G10100, MA08_G24760, MA10_G02420, MA10_G22410, MA10_G23880, MA03_G14260, MA07_G13830, MA05_G04310, MA05_G06420, MA06_G03660, MA01_G20460, MA07_G16250, MA08_G21440, MA10_G03210, MA10_G03220, MA06_G15450, MA06_G38330, MA02_G06330, MA02_G06380, MA02_G06390, MA02_G06750, MA02_G06800, MA02_G19570, MA03_G06130, MA08_G19800, MA08_G24230, MA09_G23950, MA09_G25700, MA10_G23920, MA11_G07890, MA06_G25910, MA06_G29100, MA02_G07020, MA04_G17540, MA04_G19200, MA03_G03170, MA04_G25890, MA04_G35360, MA09_G06770, MA05_G03310, MA05_G08770, MA11_G15990, MA11_G20170, MA11_G24890, MA08_G11460, MA04_G19980, MA10_G09050, MA02_G06340, MA02_G06370, MA00_G01670, MA00_G01780, MA00_G02580, MA01_G01680, MA09_G18130, MA09_G18140, MA09_G18180, MA09_G18200, MA09_G27880, MA05_G11250, MA07_G07170, MA04_G06170, MA04_G10150, MA04_G12960, MA04_G20820, MA08_G24790, MA08_G24800, MA04_G33020, MA05_G02160, MA06_G00250, MA07_G16290, MA05_G04220
